EMBL GEMs Erythrobacter flavus VG1: Carbohydrates and related molecules
Organism: Erythrobacter flavus VG1
5 reactions and 4 genes.
The model file names no subsystems; reactions are grouped by the subsystem or pathway that their identifiers have in BiGG, VMH, KEGG or MetaCyc, so a group may be only a fragment of its pathway.

- H2O + NAD+ + Propanal => 2 H+ + NADH + Propionate (n-C3:0) in the cytosol. Aldehyde dehydrogenase  propanal  NAD, encoded by WP_067467936.1.
- L-Arabinose + H+ + NADPH <=> NADP+ + L Arabinitol in the cytosol. Arabinose reductase (EC 1.1.1.2, 1.1.1.21), encoded by WP_094063521.1.
- H2O + Formamide => Formate + Ammonium in the cytosol. FORAMD (EC 3.5.1.49), encoded by WP_094062851.1.
- ATP + 2-Inosose => ADP + Dihydroxyacetone phosphate + 2 H+ + Malonate semialdehyde in the cytosol. Inositol catabolic reactions  lumped, no gene assigned.
- 2 H2O + Dextrin => 2 D-Glucose in the cytosol. Maltodextrin glucosidase  dextrin, encoded by WP_094063201.1.

Genes: WP_067467936.1, WP_094063521.1, WP_094062851.1, WP_094063201.1